Organism: Ichthyenterobacterium magnum. Proteins placed by automatic annotation (unreviewed entries).

Sub-pathway: protoheme from protoporphyrin-IX
Step 1 of 1: protoporphyrin ferrochelatase (EC 4.98.1.1); coproporphyrin ferrochelatase (EC 4.99.1.9). Genes: hemH (BXY80_1008, A0A420DXH6)
  heme b + 2 H(+) = protoporphyrin IX + Fe(2+) [RHEA:22584]
  Fe-coproporphyrin III + 2 H(+) = coproporphyrin III + Fe(2+) [RHEA:49572]

Pathway: protoheme biosynthesis (porphyrin-containing compound metabolism) in Ichthyenterobacterium magnum.
